Organism: Cryobacterium arcticum. Proteins placed by automatic annotation (unreviewed entries).

Sub-pathway: (R,R)-butane-2,3-diol from pyruvate
Step 2 of 3: acetolactate decarboxylase (EC 4.1.1.5). Genes: PA27867_0370 (A0A1B1BFN9), PA27867_0967 (A0A1B1BHC4), budA (CTB96_09625, A0A317ZRM0), budA (CTB96_06505, A0A317ZXX0)
  (2S)-2-acetolactate + H(+) = (R)-acetoin + CO2 [RHEA:21580]

Pathway: (R,R)-butane-2,3-diol biosynthesis (polyol metabolism) in Cryobacterium arcticum.
